Pathway: Pyruvate metabolism - Mucilaginibacter ginkgonis
KEGG pathway mgik00620
Organism: Mucilaginibacter ginkgonis (Prokaryotes > Bacteria > Bacteroidota > Mucilaginibacter)
Projected from a reference pathway through KEGG orthologs, so not all of it need apply to this organism.
Class: Metabolism > Carbohydrate metabolism

Pyruvate oxidation, pyruvate => acetyl-CoA (module M00307, complete in this genome)
1. Pyruvate + Thiamin diphosphate => 2-(alpha-Hydroxyethyl)thiamine diphosphate. Pyruvate + Thiamin diphosphate <=> 2-(alpha-Hydroxyethyl)thiamine diphosphate + CO2 (R00014, EC 1.2.4.1). Catalysed by pyruvate dehydrogenase E1 component subunit alpha: pdhA (GO620_015515); pyruvate dehydrogenase E1 component subunit beta: GO620_013570.
2. 2-(alpha-Hydroxyethyl)thiamine diphosphate + Enzyme N6-(lipoyl)lysine <=> [Dihydrolipoyllysine-residue acetyltransferase] S-acetyldihydrolipoyllysine + Thiamin diphosphate (R03270, EC 1.2.4.1). Catalysed by pyruvate dehydrogenase E1 component subunit alpha: pdhA; pyruvate dehydrogenase E1 component subunit beta: GO620_013570.
3. [Dihydrolipoyllysine-residue acetyltransferase] S-acetyldihydrolipoyllysine <=> Acetyl-CoA + Enzyme N6-(dihydrolipoyl)lysine. Acetyl-CoA + Enzyme N6-(dihydrolipoyl)lysine <=> CoA + [Dihydrolipoyllysine-residue acetyltransferase] S-acetyldihydrolipoyllysine (R02569, EC 2.3.1.12). Catalysed by pyruvate dehydrogenase E2 component (dihydrolipoyllysine-residue acetyltransferase): GO620_015520.
  Alternative to steps 1-3: Pyruvate => Acetyl-CoA. Pyruvate + CoA + NAD+ <=> Acetyl-CoA + CO2 + NADH + H+ (R00209, EC 1.2.1.104). Catalysed by pyruvate dehydrogenase E1 component subunit alpha: pdhA; pyruvate dehydrogenase E1 component subunit beta: GO620_013570; dihydrolipoyl dehydrogenase: lpdA (GO620_005875), lpdA (GO620_011010); pyruvate dehydrogenase E2 component (dihydrolipoyllysine-residue acetyltransferase): GO620_015520.
4. Enzyme N6-(dihydrolipoyl)lysine <=> Enzyme N6-(lipoyl)lysine. Enzyme N6-(dihydrolipoyl)lysine + NAD+ <=> Enzyme N6-(lipoyl)lysine + NADH + H+ (R07618, EC 1.8.1.4). Catalysed by dihydrolipoyl dehydrogenase: lpdA.

C4-dicarboxylic acid cycle, NADP - malic enzyme type (module M00172, partly present)
1. Phosphoenolpyruvate => Oxaloacetate. Orthophosphate + Oxaloacetate <=> H2O + Phosphoenolpyruvate + CO2 (R00345, EC 4.1.1.31). Catalysed by phosphoenolpyruvate carboxylase: GO620_006530.
2. Oxaloacetate <=> (S)-Malate. Reaction R00343. No gene is listed for this step.
3. (S)-Malate <=> Pyruvate + CO2. (S)-Malate + NADP+ <=> Pyruvate + CO2 + NADPH + H+ (R00216, EC 1.1.1.40). Catalysed by malate dehydrogenase (oxaloacetate-decarboxylating)(NADP+): GO620_011415.
4. Pyruvate <=> Phosphoenolpyruvate. Reaction R00206. No gene is listed for this step.

Further reactions
  Phosphoenolpyruvate => Pyruvate. ATP + Pyruvate <=> ADP + Phosphoenolpyruvate (R00200, EC 2.7.1.40). Catalysed by pyruvate kinase: pyk (GO620_011780).
  Acetyl phosphate => Acetate. Acetyl phosphate + H2O <=> Acetate + Orthophosphate (R00317, EC 3.6.1.7). Catalysed by acylphosphatase: GO620_011465.
  Acetate <=> Acetyl adenylate. ATP + Acetate <=> Diphosphate + Acetyl adenylate (R00316, EC 6.2.1.1). Catalysed by acetyl-CoA synthetase: acs (GO620_010995).
  Acetyl adenylate <=> Acetyl-CoA. Acetyl adenylate + CoA <=> AMP + Acetyl-CoA (R00236, EC 6.2.1.1). Catalysed by acetyl-CoA synthetase: acs.
  Acetyl-CoA => Acetoacetyl-CoA. 2 Acetyl-CoA <=> CoA + Acetoacetyl-CoA (R00238, EC 2.3.1.9). Catalysed by acetyl-CoA C-acetyltransferase: GO620_005065.
  Pyruvate => Acetate. Pyruvate + Ubiquinone + H2O <=> Acetate + Ubiquinol + CO2 (R03145, EC 1.2.5.1). Catalysed by pyruvate dehydrogenase (quinone): GO620_016255.
  Acetyl-CoA => Malonyl-CoA. ATP + Acetyl-CoA + HCO3- <=> ADP + Orthophosphate + Malonyl-CoA (R00742, EC 6.4.1.2). Catalysed by acetyl-CoA carboxylase, biotin carboxylase subunit: accC (GO620_004055), accC (GO620_011645); acetyl-CoA carboxylase carboxyl transferase subunit alpha: GO620_000775; acetyl-CoA carboxylase carboxyl transferase subunit beta: GO620_004845; acetyl-CoA carboxylase biotin carboxyl carrier protein: accB (GO620_011650).
  Acetyl-CoA => alpha-Isopropylmalate. alpha-Isopropylmalate + CoA <=> Acetyl-CoA + 3-Methyl-2-oxobutanoic acid + H2O (R01213, EC 2.3.3.13). Catalysed by 2-isopropylmalate synthase: GO620_013115.
  Phosphoenolpyruvate => Pyruvate. Nucleoside triphosphate + Pyruvate <=> NDP + Phosphoenolpyruvate (R02320, EC 2.7.1.40). Catalysed by pyruvate kinase: pyk.
  (S)-Malate <=> Fumarate. (S)-Malate <=> Fumarate + H2O (R01082, EC 4.2.1.2). Catalysed by fumarate hydratase, class II: fumC (GO620_016450).
  (S)-Malate <=> Oxaloacetate. (S)-Malate + FAD <=> Oxaloacetate + FADH2 (R01257, EC 1.1.5.4). Catalysed by malate dehydrogenase (quinone): GO620_005480.
  Ethanol <=> Acetaldehyde. Ethanol + NADP+ <=> Acetaldehyde + NADPH + H+ (R00746, EC 1.1.1.2). Catalysed by alcohol dehydrogenase (NADP+): GO620_013575, GO620_016825.
  Ethanol <=> Acetaldehyde. Ethanol + NAD+ <=> Acetaldehyde + NADH + H+ (R00754, EC 1.1.1.1). Catalysed by S-(hydroxymethyl)glutathione dehydrogenase / alcohol dehydrogenase: GO620_014820.
  (R)-S-Lactoylglutathione => (R)-Lactate. (R)-S-Lactoylglutathione + H2O <=> Glutathione + (R)-Lactate (R01736, EC 3.1.2.6). Catalysed by hydroxyacylglutathione hydrolase: GO620_012640.

Modules complete in this genome
  Pyruvate oxidation, pyruvate => acetyl-CoA (M00307)
